Tricarboxylic acid cycle in Nakamurella alba

Class: Carbohydrate metabolism. Proteins placed by automatic annotation (unreviewed entries).

Sub-pathway: succinyl-CoA from 2-oxoglutarate (dehydrogenase route)
Step 1 of 1: dihydrolipoyllysine-residue succinyltransferase (EC 2.3.1.61); oxoglutarate dehydrogenase (succinyl-transferring) (EC 1.2.4.2). Genes: GIS00_03485 (A0A7K1FFX3)
  N(6)-[(R)-dihydrolipoyl]-L-lysyl-[protein] + succinyl-CoA = N(6)-[(R)-S(8)-succinyldihydrolipoyl]-L-lysyl-[protein] + CoA [RHEA:15213]
  N(6)-[(R)-lipoyl]-L-lysyl-[protein] + 2-oxoglutarate + H(+) = N(6)-[(R)-S(8)-succinyldihydrolipoyl]-L-lysyl-[protein] + CO2 [RHEA:12188]

Sub-pathway: succinate from succinyl-CoA (ligase route)
Step 1 of 1: succinate--CoA ligase (ADP-forming) (EC 6.2.1.5); succinate--CoA ligase (GDP-forming) (EC 6.2.1.4). Genes: sucD (GIS00_10030, A0A7K1FJH6), sucC (GIS00_10035, A0A7K1FJN0)
  succinate + ATP + CoA = succinyl-CoA + ADP + phosphate [RHEA:17661]
  GTP + succinate + CoA = succinyl-CoA + GDP + phosphate [RHEA:22120]

Sub-pathway: fumarate from succinate (eukaryal route)
Step 1 of 1: succinate dehydrogenase (EC 1.3.5.1). Genes: GIS00_09865 (A0A7K1FJE2)
  a quinone + succinate = fumarate + a quinol [RHEA:40523]

Sub-pathway: (S)-malate from fumarate
Step 1 of 1: fumarate hydratase (EC 4.2.1.2). Genes: fumC (GIS00_02725, A0A7K1FHC3)
  (S)-malate = fumarate + H2O [RHEA:12460]

Sub-pathway: oxaloacetate from (S)-malate (quinone route)
Step 1 of 1: malate dehydrogenase (quinone) (EC 1.1.5.4). Genes: mqo (GIS00_11475, A0A7K1FK97)
  (S)-malate + a quinone = a quinol + oxaloacetate [RHEA:46012]

Sub-pathway: isocitrate from oxaloacetate
Step 1 of 2: citrate synthase (unknown stereospecificity) (EC 2.3.3.16); citrate (Si)-synthase (EC 2.3.3.1). Genes: GIS00_23775 (A0A7K1FUD5)
  oxaloacetate + acetyl-CoA + H2O = citrate + CoA + H(+) [RHEA:16845]
Step 2 of 2: aconitate hydratase (EC 4.2.1.3). Genes: acnA (GIS00_07535, A0A7K1FLN3)
  citrate = D-threo-isocitrate [RHEA:10336]

Not placed at a step:
Other members. Genes: GIS00_23835 (A0A7K1FS58)
